Organism: Pseudomonas syringae pv. tomato str. DC3000. Proteins placed by automatic annotation (unreviewed entries).

Member: ribonucleoside-diphosphate reductase (EC 1.17.4.1). Genes: nrdA (PSPTO_1671, Q886B0), nrdB (PSPTO_1661, Q886C0)
  a 2'-deoxyribonucleoside 5'-diphosphate + [thioredoxin]-disulfide + H2O = a ribonucleoside 5'-diphosphate + [thioredoxin]-dithiol [RHEA:23252]

Pathway: DNA replication (genetic information processing) in Pseudomonas syringae pv. tomato str. DC3000.
